A KEGG organism pathway
Organism: Salvelinus fontinalis (brook trout) (Eukaryotes > Animals > Fishes > other Teleostei)
Projected from a reference pathway through KEGG orthologs, so not all of it need apply to this organism.

Reaction sequence 1:
1) Lactosylceramide => Lc3Cer. UDP-N-acetyl-D-glucosamine + Lactosylceramide <=> UDP + Lc3Cer (R05971, EC 2.4.1.206). Catalysed by beta-1,3-N-acetylglucosaminyltransferase 5: 129810552, b3gnt5b (129814377), 129823771, 129855298.
2) Lc3Cer => Lc4Cer. UDP-D-galactose + Lc3Cer <=> UDP + Lc4Cer (R06006, EC 2.4.1.86). Catalysed by beta-1,3-galactosyltransferase 1: b3galt1b (129816306), 129821300, 129840229, 129859676; beta-1,3-galactosyltransferase 2: 129814393, 129834148, 129834959, 129834961, 129846377, 129846378, 129846597, 129846600, 129847633, 129847634, 129851307, 129851308, b3galt8 (129853779), 129855635, 129866509, 129869362.

Further reactions:
  Lc3Cer => Paragloboside. UDP-D-galactose + Lc3Cer <=> UDP + Paragloboside (R05977, EC 2.4.1.275, 2.4.1.-). Catalysed by beta-1,4-galactosyltransferase 1: 129827901, 129840933, 129841132, 129841151, 129858133; beta-1,4-galactosyltransferase 2: 129814106, b4galt2 (129824031); beta-1,4-galactosyltransferase 3: 129837191, si:dkey-199f5.8 (129857427), b4galt3 (129861211); beta-1,4-galactosyltransferase 4: 129863377, 129869031.
  Lc4Cer => 3'-isoLM1. CMP-N-acetylneuraminate + Lc4Cer <=> CMP + 3'-isoLM1 (R06153, EC 2.4.3.6). Catalysed by N-acetyllactosaminide alpha-2,3-sialyltransferase (sialyltransferase 6): 129814337, 129823838, 129855464, 129869564; beta-galactoside alpha-2,3-sialyltransferase (sialyltransferase 4C): 129822276, 129831882, 129868154.
  Paragloboside => nLc5Cer. UDP-N-acetyl-D-glucosamine + Paragloboside <=> UDP + nLc5Cer (R05975, EC 2.4.1.149). Catalysed by N-acetyllactosaminide beta-1,3-N-acetylglucosaminyltransferase: 129827251, 129838521, 129839126, si:dkey-175m17.6 (129863959), 129864952, 129864968; beta-1,3-N-acetylglucosaminyltransferase 3: 129867335, 129869287; beta-1,3-N-acetylglucosaminyltransferase 4: 129826346, 129840621.
  nLc5Cer => nLc6Cer. UDP-D-galactose + nLc5Cer <=> UDP + nLc6Cer (R06033, EC 2.4.1.-). Catalysed by beta-1,4-galactosyltransferase 1: 129827901, 129840933, 129841132, 129841151, 129858133; beta-1,4-galactosyltransferase 3: 129837191, si:dkey-199f5.8, b4galt3; beta-1,4-galactosyltransferase 4: 129863377, 129869031.
  nLc6Cer => nLc7Cer. UDP-N-acetyl-D-glucosamine + nLc6Cer <=> UDP + nLc7Cer (R05974, EC 2.4.1.149). Catalysed by N-acetyllactosaminide beta-1,3-N-acetylglucosaminyltransferase: 129827251, 129838521, 129839126, si:dkey-175m17.6, 129864952, 129864968; beta-1,3-N-acetylglucosaminyltransferase 3: 129867335, 129869287.
  VI2Fuc-nLc6 => (Gal)3 (Glc)1 (GlcNAc)2 (LFuc)2 (Cer)1. GDP-L-fucose + VI2Fuc-nLc6 <=> GDP + G00081 (R06076, EC 2.4.1.152). Catalysed by 4-galactosyl-N-acetylglucosaminide 3-alpha-L-fucosyltransferase: 129812561, 129817277, 129817915, 129825407, 129825423, 129825424, 129825426, 129825696, fut9a (129834298), 129838826, 129839419, 129844091, 129865140.
  (Gal)3 (Glc)1 (GlcNAc)2 (LFuc)2 (Cer)1 => Trifucosyl Lewis y. GDP-L-fucose + G00081 <=> GDP + Trifucosyl Lewis y (R06227, EC 2.4.1.152). Catalysed by 4-galactosyl-N-acetylglucosaminide 3-alpha-L-fucosyltransferase: 129812561, 129817277, 129817915, 129825407, 129825423, 129825424, 129825426, 129825696, fut9a, 129838826, 129839419, 129844091, 129865140.
  nLc6Cer => V3Fuc-nLc6Cer. GDP-L-fucose + nLc6Cer <=> GDP + V3Fuc-nLc6Cer (R06038, EC 2.4.1.152). Catalysed by 4-galactosyl-N-acetylglucosaminide 3-alpha-L-fucosyltransferase: 129812561, 129817277, 129817915, 129825407, 129825423, 129825424, 129825426, 129825696, fut9a, 129838826, 129839419, 129844091, 129865140.
  V3Fuc-nLc6Cer => V3Fuc,III3Fuc-nLc6Cer. GDP-L-fucose + V3Fuc-nLc6Cer <=> GDP + V3Fuc,III3Fuc-nLc6Cer (R06221, EC 2.4.1.152). Catalysed by 4-galactosyl-N-acetylglucosaminide 3-alpha-L-fucosyltransferase: 129812561, 129817277, 129817915, 129825407, 129825423, 129825424, 129825426, 129825696, fut9a, 129838826, 129839419, 129844091, 129865140.
  nLc6Cer => III3Fuc-nLc6Cer. GDP-L-fucose + nLc6Cer <=> GDP + III3Fuc-nLc6Cer (R06230, EC 2.4.1.152). Catalysed by 4-galactosyl-N-acetylglucosaminide 3-alpha-L-fucosyltransferase: 129812561, 129817277, 129817915, 129825407, 129825423, 129825424, 129825426, 129825696, fut9a, 129838826, 129839419, 129844091, 129865140.
  IV2Fuc-nLc4Cer => III3,IV2Fuc-nLc4Cer. GDP-L-fucose + IV2Fuc-nLc4Cer <=> GDP + III3,IV2Fuc-nLc4Cer (R06095, EC 2.4.1.152). Catalysed by 4-galactosyl-N-acetylglucosaminide 3-alpha-L-fucosyltransferase: 129812561, 129817277, 129817915, 129825407, 129825423, 129825424, 129825426, 129825696, fut9a, 129838826, 129839419, 129844091, 129865140.
  Paragloboside => III3Fuc-nLc4Cer. GDP-L-fucose + Paragloboside <=> GDP + III3Fuc-nLc4Cer (R06025, EC 2.4.1.152). Catalysed by 4-galactosyl-N-acetylglucosaminide 3-alpha-L-fucosyltransferase: 129812561, 129817277, 129817915, 129825407, 129825423, 129825424, 129825426, 129825696, fut9a, 129838826, 129839419, 129844091, 129865140.
  Sialyl-3-paragloboside => 3',8'-LD1. CMP-N-acetylneuraminate + Sialyl-3-paragloboside <=> CMP + 3',8'-LD1 (R06032, EC 2.4.3.8). Catalysed by alpha-N-acetylneuraminate alpha-2,8-sialyltransferase (sialyltransferase 8A): st8sia1 (129847205).
  nLc8Cer => (Gal)4 (Glc)1 (GlcNAc)3 (LFuc)1 (Cer)1. GDP-L-fucose + nLc8Cer <=> GDP + G00084 (R06039, EC 2.4.1.152). Catalysed by 4-galactosyl-N-acetylglucosaminide 3-alpha-L-fucosyltransferase: 129812561, 129817277, 129817915, 129825407, 129825423, 129825424, 129825426, 129825696, fut9a, 129838826, 129839419, 129844091, 129865140.
  (Gal)4 (Glc)1 (GlcNAc)3 (LFuc)1 (Cer)1 => (Gal)4 (Glc)1 (GlcNAc)3 (LFuc)2 (Cer)1. GDP-L-fucose + G00084 <=> GDP + G00085 (R06222, EC 2.4.1.152). Catalysed by 4-galactosyl-N-acetylglucosaminide 3-alpha-L-fucosyltransferase: 129812561, 129817277, 129817915, 129825407, 129825423, 129825424, 129825426, 129825696, fut9a, 129838826, 129839419, 129844091, 129865140.
  (Gal)4 (Glc)1 (GlcNAc)3 (LFuc)2 (Cer)1 => (Gal)4 (Glc)1 (GlcNAc)3 (LFuc)3 (Cer)1. GDP-L-fucose + G00085 <=> GDP + G00086 (R06224, EC 2.4.1.152). Catalysed by 4-galactosyl-N-acetylglucosaminide 3-alpha-L-fucosyltransferase: 129812561, 129817277, 129817915, 129825407, 129825423, 129825424, 129825426, 129825696, fut9a, 129838826, 129839419, 129844091, 129865140.

Name of this pathway: Glycosphingolipid biosynthesis - lacto and neolacto series - Salvelinus fontinalis (brook trout)
KEGG pathway sfon00601
Class: Metabolism > Glycan biosynthesis and metabolism

Modules complete in this genome:
  Glycosphingolipid biosynthesis, lacto-series, LacCer => Lc4Cer (M00070)
  Glycosphingolipid biosynthesis, neolacto-series, LacCer => nLc4Cer (M00071)
